MapMan bin: Amino acid metabolism > biosynthesis > aspartate family > aspartate-derived amino acids > isoleucine > threonine reactive imine intermediate deaminase (RidA)
Species: Chara braunii
Database: MapMan bin assignment (PLAZA 5.0)
Identifier: 4.1.2.2.8.1
Parent bin: Amino acid metabolism > biosynthesis > aspartate family > aspartate-derived amino acids > isoleucine

Genes assigned to this bin (2):
- CBR_g32332
- CBR_g3731
